A KEGG organism pathway
Organism: Natrarchaeobaculum aegyptiacum (Prokaryotes > Archaea > Methanobacteriota > Natrarchaeobaculum)
Derived from the reference map by orthology, which does not show that the pathway is active here.

## Genes
* B1756_05225: DNA-directed RNA polymerase subunit B [K03044; EC 2.7.7.6]
* B1756_05220: DNA-directed RNA polymerase subunit B'' [K03045; EC 2.7.7.6]
* B1756_05230: DNA-directed RNA polymerase subunit A' [K03041; EC 2.7.7.6]
* B1756_05235: DNA-directed RNA polymerase subunit A'' [K03042; EC 2.7.7.6]
* B1756_03100: DNA-directed RNA polymerase subunit D [K03047; EC 2.7.7.6]
* B1756_18700: DNA-directed RNA polymerase subunit L [K03056; EC 2.7.7.6]
* B1756_04150: DNA-directed RNA polymerase [K03049; EC 2.7.7.6]
* B1756_13620: DNA-directed RNA polymerase subunit F [K03051; EC 2.7.7.6]
* B1756_05215: DNA-directed RNA polymerase subunit H [K03053; EC 2.7.7.6]
* rpoK (B1756_03070): DNA-directed RNA polymerase subunit K [K03055; EC 2.7.7.6]
* B1756_03075: DNA-directed RNA polymerase subunit N [K03058; EC 2.7.7.6]
* rpoP (B1756_18375): DNA-directed RNA polymerase subunit P [K03059; EC 2.7.7.6]

Name of this pathway: RNA polymerase - Natrarchaeobaculum aegyptiacum
KEGG pathway naj03020
Class: Genetic Information Processing > Transcription
